AGORA2 Lactobacillus taiwanensis DSM 21401: Transport, extracellular
Organism: Lactobacillus taiwanensis DSM 21401
111 reactions and 79 genes.
Reactions are grouped by the subsystem they have in other AGORA2 strains.

1. 4-Hydroxybenzoate transport via proton symport (4HBZt2)
   4-hydroxybenzoate [extracellular] + H+ [extracellular] ⇌ 4-hydroxybenzoate [cytoplasm] + H+ [cytoplasm]

2. Acetaldehyde Reversible Transport (ACALDt)
   Acetaldehyde [extracellular] ⇌ Acetaldehyde [cytoplasm]

3. N-Acetyl-D-glucosamine transport via PEP:Pyr PTS (ACGApts), EC 2.7.1.69
   N-acetyl-D-glucosamine [extracellular] + Phosphoenolpyruvate [cytoplasm] → N-acetyl-D-glucosamine 6-phosphate(2-) [cytoplasm] + Pyruvate [cytoplasm]
   Genes: FD18_RS03290 and FD18_RS09180 and FD18_RS03290 and unknown gene

4. acetate transporter (ACtr)
   Acetate [extracellular] ⇌ Acetate [cytoplasm]

5. L-alanyl-L-aspartate transport via ABC system (ALAASPabc)
   L-alanyl-L-aspartate [extracellular] + ATP [cytoplasm] + H2O [cytoplasm] → ADP [cytoplasm] + L-alanyl-L-aspartate [cytoplasm] + H+ [cytoplasm] + phosphate [cytoplasm]
   Genes: FD18_RS04920 or FD18_RS00855 or FD18_RS04910 or FD18_RS00865 or FD18_RS04925 or FD18_RS00860 or FD18_RS05145 or FD18_RS04905 or FD18_RS00480 or FD18_RS01365 or FD18_RS00875

6. L-alanyl-L-glutamine transport via ABC system (ALAGLNabc)
   L-alanyl-L-glutamine [extracellular] + ATP [cytoplasm] + H2O [cytoplasm] → ADP [cytoplasm] + L-alanyl-L-glutamine [cytoplasm] + H+ [cytoplasm] + phosphate [cytoplasm]
   Genes: FD18_RS04920 or FD18_RS00855 or FD18_RS00865 or FD18_RS04910 or FD18_RS04925 or FD18_RS00860 or FD18_RS05145 or FD18_RS04905 or FD18_RS00480 or FD18_RS00875 or FD18_RS01365

7. L-alanyl-L-glutamate transport via ABC system (ALAGLUabc)
   L-alanyl-L-glutamate [extracellular] + ATP [cytoplasm] + H2O [cytoplasm] → ADP [cytoplasm] + L-alanyl-L-glutamate [cytoplasm] + H+ [cytoplasm] + phosphate [cytoplasm]
   Genes: FD18_RS00855 or FD18_RS04920 or FD18_RS00865 or FD18_RS04910 or FD18_RS04925 or FD18_RS00860 or FD18_RS05145 or FD18_RS04905 or FD18_RS00480 or FD18_RS00875 or FD18_RS01365

8. L-alanylglycine transport via ABC system (ALAGLYabc)
   L-alanylglycine [extracellular] + ATP [cytoplasm] + H2O [cytoplasm] → ADP [cytoplasm] + L-alanylglycine [cytoplasm] + H+ [cytoplasm] + phosphate [cytoplasm]
   Genes: FD18_RS00855 or FD18_RS04920 or FD18_RS04910 or FD18_RS00865 or FD18_RS00860 or FD18_RS04925 or FD18_RS05145 or FD18_RS01365 or FD18_RS00875 or FD18_RS00480 or FD18_RS04905

9. L-alanyl-L-histidine transport via ABC system (ALAHISabc)
   L-alanyl-L-histidine [extracellular] + ATP [cytoplasm] + H2O [cytoplasm] → ADP [cytoplasm] + L-alanyl-L-histidine [cytoplasm] + H+ [cytoplasm] + phosphate [cytoplasm]
   Genes: FD18_RS04920 or FD18_RS00855 or FD18_RS04910 or FD18_RS00865 or FD18_RS04925 or FD18_RS00860 or FD18_RS05145 or FD18_RS00480 or FD18_RS04905 or FD18_RS00875 or FD18_RS01365

10. L-alanyl-L-leucine transport via ABC system (ALALEUabc)
   L-alanyl-L-leucine [extracellular] + ATP [cytoplasm] + H2O [cytoplasm] → ADP [cytoplasm] + L-alanyl-L-leucine [cytoplasm] + H+ [cytoplasm] + phosphate [cytoplasm]
   Genes: FD18_RS04920 or FD18_RS00855 or FD18_RS04910 or FD18_RS00865 or FD18_RS04925 or FD18_RS00860 or FD18_RS04905 or FD18_RS00480 or FD18_RS01365 or FD18_RS00875 or FD18_RS05145

11. L-alanyl-L-threonine transport via ABC system (ALATHRabc)
   L-alanyl-L-threonine [extracellular] + ATP [cytoplasm] + H2O [cytoplasm] → ADP [cytoplasm] + L-alanyl-L-threonine [cytoplasm] + H+ [cytoplasm] + phosphate [cytoplasm]
   Genes: FD18_RS00855 or FD18_RS04920 or FD18_RS00865 or FD18_RS04910 or FD18_RS04925 or FD18_RS00860 or FD18_RS00875 or FD18_RS01365 or FD18_RS00480 or FD18_RS04905 or FD18_RS05145

12. arbutin transport via PEP:Pyr PTS (ARBTpts)
   Arbutin [extracellular] + Phosphoenolpyruvate [cytoplasm] → Arbutin 6-phosphate [cytoplasm] + Pyruvate [cytoplasm]
   Genes: unknown genes and FD18_RS09180 and unknown gene

13. L-arabinose transport via ABC system (ARBabc), EC 3.6.3.17
   L-arabinose [extracellular] + ATP [cytoplasm] + H2O [cytoplasm] → ADP [cytoplasm] + L-arabinose [cytoplasm] + H+ [cytoplasm] + phosphate [cytoplasm]
   Genes: FD18_RS00655

14. L arginine transport in via proton symport (ARGt2)
   L-arginine [extracellular] + H+ [extracellular] → L-arginine [cytoplasm] + H+ [cytoplasm]

15. Y+Lat2 Utilized Transport (r1667)
   L-arginine [extracellular] + Ornithine [cytoplasm] ⇌ L-arginine [cytoplasm] + Ornithine [extracellular]
   Genes: FD18_RS05375 or FD18_RS05635

16. Calcium transport via proton antiport, irreversible (CAt4i)
   calcium(2+) [extracellular] + H+ [cytoplasm] → calcium(2+) [cytoplasm] + H+ [extracellular]

17. cadmium transport out via ABC system (CD2abc1), EC 3.6.3.3, 3.6.3.46
   ATP [cytoplasm] + Cadmium [cytoplasm] + H2O [cytoplasm] → ADP [cytoplasm] + Cadmium [extracellular] + H+ [cytoplasm] + phosphate [cytoplasm]
   Genes: FD18_RS01780 or FD18_RS03140

18. cadmium transport out via antiport, reversible (CD2t6r)
   Cadmium [cytoplasm] + H+ [extracellular] + potassium [extracellular] ⇌ Cadmium [extracellular] + H+ [cytoplasm] + potassium [cytoplasm]
   Genes: FD18_RS06075

19. potassium transport via uniport reversible (facilitated diffusion) (Kt1r)
   potassium [extracellular] ⇌ potassium [cytoplasm]

20. Zinc transport out via antiport (ZN2t4)
   H+ [extracellular] + potassium [extracellular] + Zinc [cytoplasm] ⇌ H+ [cytoplasm] + potassium [cytoplasm] + Zinc [extracellular]
   Genes: FD18_RS06075

21. zinc transport via ABC system (ZNabc), EC 3.6.3.5
   ATP [cytoplasm] + H2O [cytoplasm] + Zinc [extracellular] → ADP [cytoplasm] + H+ [cytoplasm] + phosphate [cytoplasm] + Zinc [cytoplasm]
   Genes: FD18_RS03435 and FD18_RS03440 and (FD18_RS03445 or FD18_RS08755)

22. cellobiose transport via PEPPyr PTS (CELBpts)
   cellobiose [extracellular] + Phosphoenolpyruvate [cytoplasm] → 6-Phospho-beta-D-glucosyl-(1,4)-D-glucose [cytoplasm] + Pyruvate [cytoplasm]
   Genes: ((FD18_RS05285 or FD18_RS00810 or FD18_RS00770 or FD18_RS04830) and FD18_RS00785) or FD18_RS00775

23. L-cysteinylglycine transport via ABC system (CGLYabc)
   ATP [cytoplasm] + L-cysteinylglycine [extracellular] + H2O [cytoplasm] → ADP [cytoplasm] + L-cysteinylglycine [cytoplasm] + H+ [cytoplasm] + phosphate [cytoplasm]
   Genes: FD18_RS00855 or FD18_RS04920 or FD18_RS00865 or FD18_RS04910 or FD18_RS04925 or FD18_RS00860 or FD18_RS04905 or FD18_RS00480 or FD18_RS00875 or FD18_RS01365 or FD18_RS05145

24. CO2 Transporter via Diffusion (CO2t)
   CO2 [extracellular] ⇌ CO2 [cytoplasm]

25. cobalt transport in/out via permease (no H+) (COBALTt5)
   Co2+ [cytoplasm] ⇌ Co2+ [extracellular]
   Genes: FD18_RS01265 or FD18_RS02980

26. D-Alanine Transport via Proton Symport (DALAt2r)
   D-alanine [extracellular] + H+ [extracellular] ⇌ D-alanine [cytoplasm] + H+ [cytoplasm]
   Genes: FD18_RS03995 or FD18_RS04660 or ((FD18_RS04660 or FD18_RS03995) and unknown gene)

27. M-diaminopimelic acid ABC transport (DAPabc)
   meso-2,6-Diaminoheptanedioate [extracellular] + ATP [cytoplasm] + H2O [cytoplasm] → meso-2,6-Diaminoheptanedioate [cytoplasm] + ADP [cytoplasm] + H+ [cytoplasm] + phosphate [cytoplasm]

28. Dextrin uptake via ABC transporter (DEXTRINabc)
   ATP [cytoplasm] + Dextrin [extracellular] + H2O [cytoplasm] → ADP [cytoplasm] + Dextrin [cytoplasm] + H+ [cytoplasm] + phosphate [cytoplasm]

29. d_Serine transport via proton symport (DSERt2r)
   H+ [extracellular] + D-serine [extracellular] ⇌ H+ [cytoplasm] + D-serine [cytoplasm]
   Genes: FD18_RS04660 or FD18_RS03995

30. D-Lactate Transport via Proton Symport (D_LACt2)
   H+ [extracellular] + D-lactate [extracellular] ⇌ H+ [cytoplasm] + D-lactate [cytoplasm]

31. ethanol reversible transport via proton symport (ETOHt2r)
   Ethanol [extracellular] + H+ [extracellular] ⇌ Ethanol [cytoplasm] + H+ [cytoplasm]

32. iron (II) transport via ABC system (FE2abc)
   ATP [cytoplasm] + Fe2+ [extracellular] + H2O [cytoplasm] → ADP [cytoplasm] + Fe2+ [cytoplasm] + H+ [cytoplasm] + phosphate [cytoplasm]

33. iron (III) transport via ABC system (FE3abc), EC 3.6.3.30
   ATP [cytoplasm] + Fe3+ [extracellular] + H2O [cytoplasm] → ADP [cytoplasm] + Fe3+ [cytoplasm] + H+ [cytoplasm] + phosphate [cytoplasm]

34. Folate Transport via Proton Symport (FOLt)
   Folate [extracellular] + H+ [extracellular] ⇌ Folate [cytoplasm] + H+ [cytoplasm]

35. D-fructose transport via PEP:Pyr PTS (FRUpts)
   D-Fructose [extracellular] + Phosphoenolpyruvate [cytoplasm] → D-Fructose 1-phosphate [cytoplasm] + Pyruvate [cytoplasm]
   Genes: FD18_RS03460 and FD18_RS03460 and FD18_RS09180 and FD18_RS03460 and unknown gene

36. Galactitol transport via PEP:Pyr PTS (GALTpts)
   galactitol [extracellular] + Phosphoenolpyruvate [cytoplasm] → Galactitol 1-phosphate [cytoplasm] + Pyruvate [cytoplasm]
   Genes: unknown genes and FD18_RS01705 and FD18_RS09180

37. D-galactose transport via ABC system (GALabc), EC 3.6.3.17
   ATP [cytoplasm] + D-Galactose [extracellular] + H2O [cytoplasm] → ADP [cytoplasm] + D-Galactose [cytoplasm] + H+ [cytoplasm] + phosphate [cytoplasm]

38. D-glucosamine transport via PEP:Pyr PTS (GAMpts)
   D-Glucosamine [extracellular] + Phosphoenolpyruvate [cytoplasm] → D-Glucosamine 6-phosphate [cytoplasm] + Pyruvate [cytoplasm]
   Genes: FD18_RS09180 and unknown gene

39. D-glucose transport via ABC system (GLCabc), EC 3.6.3.17
   ATP [cytoplasm] + D-glucose [extracellular] + H2O [cytoplasm] → ADP [cytoplasm] + D-glucose [cytoplasm] + H+ [cytoplasm] + phosphate [cytoplasm]
   Genes: FD18_RS00655

40. D-glucose transport via PEP:Pyr PTS (GLCpts)
   D-glucose [extracellular] + Phosphoenolpyruvate [cytoplasm] → D-Glucose 6-phosphate [cytoplasm] + Pyruvate [cytoplasm]
   Genes: unknown genes and FD18_RS09180 and unknown gene

41. L-glutamine transport via ABC system (GLNabc), EC 3.6.3.21
   ATP [cytoplasm] + L-glutamine [extracellular] + H2O [cytoplasm] → ADP [cytoplasm] + L-glutamine [cytoplasm] + H+ [cytoplasm] + phosphate [cytoplasm]
   Genes: unknown gene and FD18_RS05560 and (FD18_RS05580 or FD18_RS05570)

42. Glycyl-L-asparagine transport via ABC system (GLYASNabc)
   ATP [cytoplasm] + Glycyl-L-asparagine [extracellular] + H2O [cytoplasm] → ADP [cytoplasm] + Glycyl-L-asparagine [cytoplasm] + H+ [cytoplasm] + phosphate [cytoplasm]
   Genes: FD18_RS00855 or FD18_RS04920 or FD18_RS04910 or FD18_RS00865 or FD18_RS04925 or FD18_RS00860 or FD18_RS04905 or FD18_RS00480 or FD18_RS01365 or FD18_RS00875 or FD18_RS05145

43. Glycyl-L-aspartate transport via ABC system (GLYASPabc)
   ATP [cytoplasm] + Glycyl-L-aspartate [extracellular] + H2O [cytoplasm] → ADP [cytoplasm] + Glycyl-L-aspartate [cytoplasm] + H+ [cytoplasm] + phosphate [cytoplasm]
   Genes: FD18_RS00855 or FD18_RS04920 or FD18_RS00865 or FD18_RS04910 or FD18_RS00860 or FD18_RS04925 or FD18_RS01365 or FD18_RS00875 or FD18_RS04905 or FD18_RS00480 or FD18_RS05145

44. Glycine betaine transport via ABC system (GLYBabc)
   ATP [cytoplasm] + glycine betaine [extracellular] + H2O [cytoplasm] → ADP [cytoplasm] + glycine betaine [cytoplasm] + H+ [cytoplasm] + phosphate [cytoplasm]
   Genes: FD18_RS05240 or FD18_RS05235

45. sn-Glycerol 3-phosphate transport via ABC system (GLYC3Pabc), EC 3.6.3.20
   ATP [cytoplasm] + Glycerol 3-phosphate [extracellular] + H2O [cytoplasm] → ADP [cytoplasm] + Glycerol 3-phosphate [cytoplasm] + H+ [cytoplasm] + phosphate [cytoplasm]
   Genes: FD18_RS01525 or FD18_RS02115 or FD18_RS01515

46. Gly-Cys ABC transporter (GLYCYSabc)
   ATP [cytoplasm] + Gly-Cys [extracellular] + H2O [cytoplasm] → ADP [cytoplasm] + Gly-Cys [cytoplasm] + H+ [cytoplasm] + phosphate [cytoplasm]
   Genes: FD18_RS04920 or FD18_RS00855 or FD18_RS04910 or FD18_RS00865 or FD18_RS00860 or FD18_RS04925 or FD18_RS05145 or FD18_RS00480 or FD18_RS04905 or FD18_RS01365 or FD18_RS00875

47. Glycerol Transport via Channel (GLYCt)
   Glycerol [cytoplasm] ⇌ Glycerol [extracellular]
   Genes: FD18_RS04455

48. Glycyl-L-glutamine transport via ABC system (GLYGLNabc)
   ATP [cytoplasm] + Glycyl-L-glutamine [extracellular] + H2O [cytoplasm] → ADP [cytoplasm] + Glycyl-L-glutamine [cytoplasm] + H+ [cytoplasm] + phosphate [cytoplasm]
   Genes: FD18_RS00855 or FD18_RS04920 or FD18_RS04910 or FD18_RS00865 or FD18_RS04925 or FD18_RS00860 or FD18_RS00480 or FD18_RS04905 or FD18_RS01365 or FD18_RS00875 or FD18_RS05145

49. Glycyl-L-glutamate transport via ABC system (GLYGLUabc)
   ATP [cytoplasm] + Glycyl-L-glutamate [extracellular] + H2O [cytoplasm] → ADP [cytoplasm] + Glycyl-L-glutamate [cytoplasm] + H+ [cytoplasm] + phosphate [cytoplasm]
   Genes: FD18_RS04920 or FD18_RS00855 or FD18_RS04910 or FD18_RS00865 or FD18_RS00860 or FD18_RS04925 or FD18_RS04905 or FD18_RS00480 or FD18_RS01365 or FD18_RS00875 or FD18_RS05145

50. Transport of Glycylleucine by the Apical Pept1 Amino Acid Transporters (GLYLEUPEPT1tc)
   Glycylleucine [extracellular] + H+ [extracellular] → Glycylleucine [cytoplasm] + H+ [cytoplasm]
   Genes: FD18_RS00855 or FD18_RS04920 or FD18_RS04910 or FD18_RS00865 or FD18_RS00860 or FD18_RS04925 or FD18_RS05145 or FD18_RS00875 or FD18_RS01365 or FD18_RS00480 or FD18_RS04905

51. Glycyl-L-methionine transport via ABC system (GLYMETabc)
   ATP [cytoplasm] + Glycyl-L-methionine [extracellular] + H2O [cytoplasm] → ADP [cytoplasm] + Glycyl-L-methionine [cytoplasm] + H+ [cytoplasm] + phosphate [cytoplasm]
   Genes: FD18_RS04920 or FD18_RS00855 or FD18_RS00865 or FD18_RS04910 or FD18_RS04925 or FD18_RS00860 or FD18_RS05145 or FD18_RS01365 or FD18_RS00875 or FD18_RS04905 or FD18_RS00480

52. Glycyl-L-phenylalanine transport via ABC system (GLYPHEabc)
   ATP [cytoplasm] + Glycylphenylalanine [extracellular] + H2O [cytoplasm] → ADP [cytoplasm] + Glycylphenylalanine [cytoplasm] + H+ [cytoplasm] + phosphate [cytoplasm]
   Genes: FD18_RS04920 or FD18_RS00855 or FD18_RS00865 or FD18_RS04910 or FD18_RS04925 or FD18_RS00860 or FD18_RS05145 or FD18_RS00875 or FD18_RS01365 or FD18_RS00480 or FD18_RS04905

53. Glycyl-L-proline transport via ABC system (GLYPROabc)
   ATP [cytoplasm] + Glycylproline [extracellular] + H2O [cytoplasm] → ADP [cytoplasm] + Glycylproline [cytoplasm] + H+ [cytoplasm] + phosphate [cytoplasm]
   Genes: FD18_RS04920 or FD18_RS00855 or FD18_RS00865 or FD18_RS04910 or FD18_RS04925 or FD18_RS00860 or FD18_RS05145 or FD18_RS00875 or FD18_RS01365 or FD18_RS04905 or FD18_RS00480

54. Glycyl-L-tyrosine transport via ABC system (GLYTYRabc)
   ATP [cytoplasm] + Glycyl-L-tyrosine [extracellular] + H2O [cytoplasm] → ADP [cytoplasm] + Glycyl-L-tyrosine [cytoplasm] + H+ [cytoplasm] + phosphate [cytoplasm]
   Genes: FD18_RS00855 or FD18_RS04920 or FD18_RS04910 or FD18_RS00865 or FD18_RS00860 or FD18_RS04925 or FD18_RS05145 or FD18_RS04905 or FD18_RS00480 or FD18_RS01365 or FD18_RS00875

55. Glycine Reversible Transport via Proton Symport (GLYt2r)
   Glycine [extracellular] + H+ [extracellular] ⇌ Glycine [cytoplasm] + H+ [cytoplasm]
   Genes: FD18_RS04660 or FD18_RS03995

56. H2O Transport via Diffusion (H2Ot)
   H2O [extracellular] ⇌ H2O [cytoplasm]

57. Heme transport via ABC system (HEMEti), EC 3.6.3.41
   ATP [cytoplasm] + H2O [cytoplasm] + Protoheme [extracellular] → ADP [cytoplasm] + H+ [cytoplasm] + Protoheme [cytoplasm] + phosphate [cytoplasm]

58. Mercury (Hg+2) ABC transporter (HG2abc)
   ATP [cytoplasm] + H2O [cytoplasm] + Hg2+ [cytoplasm] → ADP [cytoplasm] + H+ [cytoplasm] + Hg2+ [extracellular] + phosphate [cytoplasm]
   Genes: FD18_RS01780 or FD18_RS03140

59. L-histidine reversible transport via proton symport (HISt2r)
   H+ [extracellular] + L-histidine [extracellular] ⇌ H+ [cytoplasm] + L-histidine [cytoplasm]

60. Hypoxanthine Transport (HYXNt)
   Hypoxanthine [extracellular] ⇌ Hypoxanthine [cytoplasm]
   Genes: FD18_RS03200 or FD18_RS01615 or FD18_RS03205

61. L-isoleucine reversible transport via proton symport (ILEt2r)
   H+ [extracellular] + L-isoleucine [extracellular] ⇌ H+ [cytoplasm] + L-isoleucine [cytoplasm]
   Genes: FD18_RS02870 or FD18_RS07220

62. lactose transport via ABC system (import) (LCTSabc)
   ATP [cytoplasm] + H2O [cytoplasm] + Lactose [extracellular] → ADP [cytoplasm] + H+ [cytoplasm] + Lactose [cytoplasm] + phosphate [cytoplasm]

63. L-leucine reversible transport via proton symport (LEUt2r)
   H+ [extracellular] + L-leucine [extracellular] ⇌ H+ [cytoplasm] + L-leucine [cytoplasm]
   Genes: FD18_RS07220 or FD18_RS02870

64. L-Lactate Reversible Transport via Proton Symport (L_LACt2r)
   H+ [extracellular] + L-lactate [extracellular] ⇌ H+ [cytoplasm] + L-lactate [cytoplasm]
   Genes: FD18_RS03430

65. maltohexaose transport via ABC system (MALTHXabc)
   ATP [cytoplasm] + H2O [cytoplasm] + Maltohexaose [extracellular] → ADP [cytoplasm] + H+ [cytoplasm] + Maltohexaose [cytoplasm] + phosphate [cytoplasm]
   Genes: FD18_RS00645 or FD18_RS00640 or FD18_RS00650

66. Maltotriose transport via ABC system (MALTTRabc), EC 3.6.3
   ATP [cytoplasm] + H2O [cytoplasm] + maltotriose [extracellular] → ADP [cytoplasm] + H+ [cytoplasm] + maltotriose [cytoplasm] + phosphate [cytoplasm]
   Genes: FD18_RS00650 and unknown gene and FD18_RS00645 and FD18_RS00640

67. maltose transport via ABC system (MALTabc), EC 3.6.3.19
   ATP [cytoplasm] + H2O [cytoplasm] + Maltose [extracellular] → ADP [cytoplasm] + H+ [cytoplasm] + Maltose [cytoplasm] + phosphate [cytoplasm]
   Genes: FD18_RS00655 or (FD18_RS00650 and FD18_RS00640 and FD18_RS00645)

68. maltose transport via PEP:Pyr PTS (MALTpts)
   Maltose [extracellular] + Phosphoenolpyruvate [cytoplasm] → Maltose 6-phosphate [cytoplasm] + Pyruvate [cytoplasm]
   Genes: unknown genes and FD18_RS09180 and unknown gene

69. mannose transport via ABC transporter (MANabc)
   ATP [cytoplasm] + H2O [cytoplasm] + D-Mannose [extracellular] → ADP [cytoplasm] + H+ [cytoplasm] + D-Mannose [cytoplasm] + phosphate [cytoplasm]

70. D-mannose transport via PEP:Pyr PTS (MANpts)
   D-Mannose [extracellular] + Phosphoenolpyruvate [cytoplasm] → D-Mannose 6-phosphate [cytoplasm] + Pyruvate [cytoplasm]
   Genes: FD18_RS01380 or FD18_RS02920 or (unknown gene and FD18_RS02930 and (FD18_RS01375 or FD18_RS02925) and FD18_RS09180 and FD18_RS02930)

71. L-methionyl-L-alanine transport via ABC system (METALAabc)
   ATP [cytoplasm] + H2O [cytoplasm] + L-methionyl-L-alanine [extracellular] → ADP [cytoplasm] + H+ [cytoplasm] + L-methionyl-L-alanine [cytoplasm] + phosphate [cytoplasm]
   Genes: FD18_RS04920 or FD18_RS00855 or FD18_RS00865 or FD18_RS04910 or FD18_RS00860 or FD18_RS04925 or FD18_RS00480 or FD18_RS04905 or FD18_RS01365 or FD18_RS00875 or FD18_RS05145

72. D-methionine transport via ABC system (METDabc)
   ATP [cytoplasm] + H2O [cytoplasm] + D-Methionine [extracellular] → ADP [cytoplasm] + H+ [cytoplasm] + D-Methionine [cytoplasm] + phosphate [cytoplasm]
   Genes: FD18_RS02815 and unknown gene and FD18_RS02805

73. L-methionine S-oxide transport via ABC system (METSOX1abc)
   ATP [cytoplasm] + H2O [cytoplasm] + L-Methionine Sulfoxide [extracellular] → ADP [cytoplasm] + H+ [cytoplasm] + L-Methionine Sulfoxide [cytoplasm] + phosphate [cytoplasm]
   Genes: FD18_RS02805 and unknown gene and FD18_RS02815

74. L-methionine R-oxide transport via ABC system (METSOX2abc)
   ATP [cytoplasm] + H2O [cytoplasm] + L-methionine-R-sulfoxide [extracellular] → ADP [cytoplasm] + H+ [cytoplasm] + L-methionine-R-sulfoxide [cytoplasm] + phosphate [cytoplasm]
   Genes: unknown gene and FD18_RS02805 and FD18_RS02815

75. L-methionine transport via ABC system (METabc)
   ATP [cytoplasm] + H2O [cytoplasm] + L-methionine [extracellular] → ADP [cytoplasm] + H+ [cytoplasm] + L-methionine [cytoplasm] + phosphate [cytoplasm]
   Genes: FD18_RS02815 and FD18_RS02805 and unknown gene

76. Menaquinone secretion (menaquinone 7) (MK7te)
   Menaquinone 7 [extracellular] → Menaquinone 7 [cytoplasm]

77. mannitol transport via PEP:Pyr PTS (MNLpts)
   D-Mannitol [extracellular] + Phosphoenolpyruvate [cytoplasm] → D-Mannitol 1-phosphate [cytoplasm] + Pyruvate [cytoplasm]
   Genes: unknown genes and FD18_RS09180 and unknown gene

78. manganese transport in via proton symport (MNt2)
   H+ [extracellular] + Mn2+ [extracellular] → H+ [cytoplasm] + Mn2+ [cytoplasm]

79. Nicotinic acid transport by proton symport reversible (NACt2r)
   H+ [cytoplasm] + Nicotinate [cytoplasm] ⇌ H+ [extracellular] + Nicotinate [extracellular]

80. Sodium Proton Antiporter (H:Na Is 1:1) (NAt3_1)
   H+ [extracellular] + Sodium [cytoplasm] ⇌ H+ [cytoplasm] + Sodium [extracellular]
   Genes: FD18_RS01775 or FD18_RS00980 or (unknown gene and (FD18_RS01775 or FD18_RS00980))

81. Transport of Ammonium ion (NH4tb), EC 3.2.1.18
   Ammonium [extracellular] ⇌ Ammonium [cytoplasm]

82. O2 transport in via diffusion (O2t5i)
   O2 [extracellular] → O2 [cytoplasm]

83. Octadecanoate transport via proton symport (OCDCAt2)
   H+ [extracellular] + octadecanoate (n-C18:0) [extracellular] → H+ [cytoplasm] + octadecanoate (n-C18:0) [cytoplasm]

84. Lead (Pb+2) ABC transporter (PBt)
   ATP [cytoplasm] + H2O [cytoplasm] + Lead [cytoplasm] → ADP [cytoplasm] + H+ [cytoplasm] + Lead [extracellular] + phosphate [cytoplasm]
   Genes: FD18_RS03140 or FD18_RS01780

85. L-phenylalanine reversible transport via proton symport (PHEt2r)
   H+ [extracellular] + L-phenylalanine [extracellular] ⇌ H+ [cytoplasm] + L-phenylalanine [cytoplasm]

86. phosphate transport via ABC system (PIabc), EC 3.6.3.27
   ATP [cytoplasm] + H2O [cytoplasm] + phosphate [extracellular] → ADP [cytoplasm] + H+ [cytoplasm] + 2 phosphate [cytoplasm]
   Genes: FD18_RS05395 and FD18_RS05400 and FD18_RS05405 and (FD18_RS05390 or FD18_RS05385)

87. Pantothenate transport via ECF transporter (PNTOabc)
   ATP [cytoplasm] + H2O [cytoplasm] + (R)-Pantothenate [extracellular] → ADP [cytoplasm] + H+ [cytoplasm] + phosphate [cytoplasm] + (R)-Pantothenate [cytoplasm]

88. L-proline transport via ABC system (PROabc)
   ATP [cytoplasm] + H2O [cytoplasm] + L-proline [extracellular] → ADP [cytoplasm] + H+ [cytoplasm] + phosphate [cytoplasm] + L-proline [cytoplasm]
   Genes: FD18_RS05240 or FD18_RS05235

89. Putrescine-ABC transport (PTRCabc), EC 3.6.3.31
   ATP [cytoplasm] + H2O [cytoplasm] + Putrescine [extracellular] → ADP [cytoplasm] + H+ [cytoplasm] + phosphate [cytoplasm] + Putrescine [cytoplasm]
   Genes: FD18_RS08820 and unknown genes and FD18_RS08815 and FD18_RS08810 and FD18_RS08805

90. riboflavin transport in via proton symport reversible (RIBFLVt2r)
   H+ [extracellular] + Riboflavin [extracellular] ⇌ H+ [cytoplasm] + Riboflavin [cytoplasm]
   Genes: FD18_RS07570

91. salicin transport via PEP:Pyr PTS (SALCpts)
   Phosphoenolpyruvate [cytoplasm] + Salicin [extracellular] → Pyruvate [cytoplasm] + Salicin 6-phosphate [cytoplasm]
   Genes: unknown genes and FD18_RS09180 and unknown genes

92. D sorbitol transport via PEPPyr PTS (SBTpts)
   Phosphoenolpyruvate [cytoplasm] + D-glucitol [extracellular] → Pyruvate [cytoplasm] + D-Sorbitol 6-phosphate [cytoplasm]
   Genes: unknown genes and FD18_RS09180 and FD18_RS09115 and unknown gene

93. L-serine reversible transport via proton symport (SERt2r)
   H+ [extracellular] + L-serine [extracellular] ⇌ H+ [cytoplasm] + L-serine [cytoplasm]
   Genes: FD18_RS04660 or FD18_RS03995

94. Siroheme transport via ABC system (SHEMEabc)
   ATP [cytoplasm] + H2O [cytoplasm] + Siroheme [extracellular] → ADP [cytoplasm] + H+ [cytoplasm] + phosphate [cytoplasm] + Siroheme [cytoplasm]

95. sulfate transport in via proton symport (SO4t2)
   H+ [extracellular] + sulfate [extracellular] ⇌ H+ [cytoplasm] + sulfate [cytoplasm]

96. spermidine transport via ABC system (SPMDabc), EC 3.6.3.31
   ATP [cytoplasm] + H2O [cytoplasm] + Spermidine [extracellular] → ADP [cytoplasm] + H+ [cytoplasm] + phosphate [cytoplasm] + Spermidine [cytoplasm]
   Genes: FD18_RS08805 and FD18_RS08815 and FD18_RS08810 and unknown gene and FD18_RS08820 and unknown genes

97. succinate transport via proton symport (SUCCt2r)
   H+ [extracellular] + Succinate [extracellular] ⇌ H+ [cytoplasm] + Succinate [cytoplasm]

98. sucrose transport via PEP:Pyr PTS (SUCpts), EC 2.7.1.69
   Phosphoenolpyruvate [cytoplasm] + Sucrose [extracellular] → Pyruvate [cytoplasm] + Sucrose 6-phosphate [cytoplasm]
   Genes: FD18_RS03715 and FD18_RS03715 and FD18_RS09180 and unknown gene

99. thiamine transport via ABC system (THMabc)
   ATP [cytoplasm] + H2O [cytoplasm] + Thiamin [extracellular] → ADP [cytoplasm] + H+ [cytoplasm] + phosphate [cytoplasm] + Thiamin [cytoplasm]
   Genes: FD18_RS02430 and FD18_RS02435 and unknown gene

100. L-threonine reversible transport via proton symport (THRt2r)
   H+ [extracellular] + L-threonine [extracellular] ⇌ H+ [cytoplasm] + L-threonine [cytoplasm]

101. trehalose transport via PEP:Pyr PTS (TREpts), EC 2.7.1.69
   Phosphoenolpyruvate [cytoplasm] + Trehalose [extracellular] → Pyruvate [cytoplasm] + alpha,alpha-Trehalose 6-phosphate [cytoplasm]
   Genes: FD18_RS09180 and FD18_RS05535 and unknown gene and FD18_RS05535

102. L-tryptophan reversible transport via proton symport (TRPt2r)
   H+ [extracellular] + L-tryptophan [extracellular] ⇌ H+ [cytoplasm] + L-tryptophan [cytoplasm]

103. L-tyrosine reversible transport via proton symport (TYRt2r)
   H+ [extracellular] + L-tyrosine [extracellular] ⇌ H+ [cytoplasm] + L-tyrosine [cytoplasm]

104. uracil transport in via proton symport (URAt2)
   H+ [extracellular] + uracil [extracellular] → H+ [cytoplasm] + uracil [cytoplasm]
   Genes: FD18_RS04510

105. L-valine reversible transport via proton symport (VALt2r)
   H+ [extracellular] + L-valine [extracellular] ⇌ H+ [cytoplasm] + L-valine [cytoplasm]
   Genes: FD18_RS02870 or FD18_RS07220

106. xanthine transport in via proton symport (XANt2r)
   H+ [extracellular] + Xanthine [extracellular] ⇌ H+ [cytoplasm] + Xanthine [cytoplasm]
   Genes: FD18_RS00560

107. Major Facilitator(MFS) TCDB:2.A.1.14.6 (r2137)
   Chloride [extracellular] ⇌ Chloride [cytoplasm]

108. Copper transport via ABC system (Cuabc), EC 3.6.3.4
   ATP [cytoplasm] + Cu2+ [extracellular] + H2O [cytoplasm] → ADP [cytoplasm] + Cu2+ [cytoplasm] + H+ [cytoplasm] + phosphate [cytoplasm]
   Genes: FD18_RS01780 or FD18_RS03140

109. Copper export via ATPase (Cut1), EC 3.6.3, 3.6.3.4
   ATP [cytoplasm] + Cu2+ [cytoplasm] + H2O [cytoplasm] → ADP [cytoplasm] + Cu2+ [extracellular] + H+ [cytoplasm] + phosphate [cytoplasm]
   Genes: FD18_RS01780 or FD18_RS03140

110. magnesium transport via ABC system (MG2abc), EC 3.6.3.2
   ATP [cytoplasm] + H2O [cytoplasm] + magnesium [extracellular] → ADP [cytoplasm] + H+ [cytoplasm] + magnesium [cytoplasm] + phosphate [cytoplasm]

111. magnesium transport in/out via permease (no H+) (MGt5)
   magnesium [cytoplasm] ⇌ magnesium [extracellular]
   Genes: FD18_RS02980 or FD18_RS01265